One subsystem of EMBL GEMs Acinetobacter qingfengensis ANC 4671, a genome-scale metabolic model of Acinetobacter qingfengensis ANC 4671: 61 reactions and 39 genes.
The model file names no subsystems; reactions are grouped by the subsystem or pathway that their identifiers have in BiGG, VMH, KEGG or MetaCyc, so a group may be only a fragment of its pathway.

reaction | equation | compartment | EC | gene rule | PMID
2 Phosphoglycolate transport inout via proton symport | H+ [extracellular space] + 2-Phosphoglycolate [extracellular space] <=> 2-Phosphoglycolate [cytosol] + H+ [cytosol] | several | - | - | -
L arabinitol transport via passive diffusion | L Arabinitol [extracellular space] <=> L Arabinitol [cytosol] | several | - | - | -
Acetoin transport via ABC system | ATP [cytosol] + H2O [cytosol] + R Acetoin [extracellular space] => ADP [cytosol] + H+ [cytosol] + Phosphate [cytosol] + R Acetoin [cytosol] | several | - | - | -
Adenosine transport in via proton symport | Adenosine [extracellular space] + H+ [extracellular space] => Adenosine [cytosol] + H+ [cytosol] | several | - | WP_070069230.1 | -
Agmatine/putrescine antiporter (periplasm) | Putrescine [cytosol] + Agmatine [periplasm] <=> Agmatine [cytosol] + Putrescine [periplasm] | several | - | WP_070070206.1 | -
L-arabinose transport via proton symport | L-Arabinose [extracellular space] + H+ [extracellular space] <=> L-Arabinose [cytosol] + H+ [cytosol] | several | - | WP_070070135.1 | -
L aspartate reversible transport via proton symport | L-Aspartate [extracellular space] + H+ [extracellular space] <=> L-Aspartate [cytosol] + H+ [cytosol] | several | - | WP_081409265.1 | -
Beta Alanine transport in via proton symport | Beta-Alanine [extracellular space] + H+ [extracellular space] => Beta-Alanine [cytosol] + H+ [cytosol] | several | - | WP_081409153.1 | -
Butanesulfonate transport via ABC system | ATP [cytosol] + H2O [cytosol] + Butanesulfonate [extracellular space] => ADP [cytosol] + H+ [cytosol] + Phosphate [cytosol] + Butanesulfonate [cytosol] | several | - | WP_070070349.1 and WP_070070350.1 and WP_070070573.1 | -
Cadmium transport out via ABC system | ATP [cytosol] + Cadmium [cytosol] + H2O [cytosol] => ADP [cytosol] + H+ [cytosol] + Phosphate [cytosol] + Cadmium [extracellular space] | several | 3.6.3.46 | WP_081409189.1 | -
Cadminum transport out via antiport | Cadmium [cytosol] + H+ [extracellular space] + Potassium [extracellular space] => H+ [cytosol] + Potassium [cytosol] + Cadmium [extracellular space] | several | - | WP_070068690.1 | -
L-carnitine transport via ABC system | ATP [cytosol] + H2O [cytosol] + L-Carnitine [extracellular space] => ADP [cytosol] + L-Carnitine [cytosol] + H+ [cytosol] + Phosphate [cytosol] | several | - | - | -
Chromate transport out via proton antiport | H+ [extracellular space] + Chromate [cytosol] => H+ [cytosol] + Chromate [extracellular space] | several | - | - | -
Cytosine transport in via proton symport | Cytosine [extracellular space] + H+ [extracellular space] => Cytosine [cytosol] + H+ [cytosol] | several | - | WP_070069230.1 | -
Copper export via ATPase | ATP [cytosol] + Cu2+ [cytosol] + H2O [cytosol] => ADP [cytosol] + H+ [cytosol] + Phosphate [cytosol] + Cu2+ [extracellular space] | several | 3.6.3.4 | WP_070069521.1 | -
Diacetyl transport out via proton antiport | H+ [extracellular space] + Diacetyl [cytosol] => H+ [cytosol] + Diacetyl [extracellular space] | several | - | - | -
D-alanine transport via proton symport | D-Alanine [extracellular space] + H+ [extracellular space] <=> D-Alanine [cytosol] + H+ [cytosol] | several | - | WP_070068409.1 or WP_070068448.1 | -
Dodecanoate transport via proton symport | Dodecanoate (n-C12:0) [periplasm] + H+ [periplasm] => Dodecanoate (n-C12:0) [cytosol] + H+ [cytosol] | several | - | WP_070070692.1 | -
D-serine transport via proton symport | H+ [extracellular space] + D-Serine [extracellular space] <=> H+ [cytosol] + D-Serine [cytosol] | several | - | WP_070068448.1 | -
Ethanolamine transport inout via proton symport | Ethanolamine [extracellular space] + H+ [extracellular space] => Ethanolamine [cytosol] + H+ [cytosol] | several | - | WP_070070667.1 | -
Ethanesulfonate transport via ABC system | ATP [cytosol] + H2O [cytosol] + Ethanesulfonate [extracellular space] => ADP [cytosol] + H+ [cytosol] + Phosphate [cytosol] + Ethanesulfonate [cytosol] | several | - | WP_070070349.1 and WP_070070350.1 and WP_070070573.1 | -
Formate transport in via proton symport | Formate [extracellular space] + H+ [extracellular space] => Formate [cytosol] + H+ [cytosol] | several | - | WP_070069668.1 | -
D-fructose transport via PEP:Pyr PTS | Phosphoenolpyruvate [cytosol] + D-Fructose [extracellular space] => D-Fructose 1-phosphate [cytosol] + Pyruvate [cytosol] | several | - | WP_070069706.1 and WP_070069708.1 | -
Fumarate reversible transport via symport | Fumarate [extracellular space] + H+ [extracellular space] <=> Fumarate [cytosol] + H+ [cytosol] | several | - | WP_070070180.1 | -
Glucose 1 phosphate transport via phosphate antiport | 2 Phosphate [cytosol] + D-Glucose 1-phosphate [extracellular space] => D-Glucose 1-phosphate [cytosol] + 2 Phosphate [extracellular space] | several | - | - | -
L glutamate transport via proton symport  reversible | L-Glutamate [extracellular space] + H+ [extracellular space] <=> L-Glutamate [cytosol] + H+ [cytosol] | several | - | WP_070068467.1 or WP_081409265.1 | -
Na+/glutamate symport | L-Glutamate [extracellular space] + Sodium [extracellular space] => L-Glutamate [cytosol] + Sodium [cytosol] | several | - | WP_070068467.1 or WP_081409265.1 | -
Glycine betaine transport via proton symport, reversible | Glycine betaine [extracellular space] + H+ [extracellular space] <=> Glycine betaine [cytosol] + H+ [cytosol] | several | - | - | -
Hexadecanoate transport via proton symport | H+ [periplasm] + Hexadecanoate (n-C16:0) [periplasm] => H+ [cytosol] + Hexadecanoate (n-C16:0) [cytosol] | several | - | WP_070069298.1 | -
Hexanesulfonate transport via ABC system | ATP [cytosol] + H2O [cytosol] + Hexanesulfonate [extracellular space] => ADP [cytosol] + H+ [cytosol] + Phosphate [cytosol] + Hexanesulfonate [cytosol] | several | - | WP_070070349.1 and WP_070070350.1 and WP_070070573.1 | -
L histidine reversible transport via proton symport | H+ [extracellular space] + L-Histidine [extracellular space] <=> H+ [cytosol] + L-Histidine [cytosol] | several | - | WP_070068885.1 or WP_070070206.1 | -
L isoleucine reversible transport via proton symport | H+ [extracellular space] + L-Isoleucine [extracellular space] <=> H+ [cytosol] + L-Isoleucine [cytosol] | several | - | WP_070070776.1 | -
Inosine transport in via proton symport | H+ [extracellular space] + Inosine [extracellular space] => H+ [cytosol] + Inosine [cytosol] | several | - | WP_070069230.1 | -
Isethionate transport via ABC system | ATP [cytosol] + H2O [cytosol] + Isethionate [extracellular space] => ADP [cytosol] + H+ [cytosol] + Phosphate [cytosol] + Isethionate [cytosol] | several | - | WP_070070349.1 and WP_070070350.1 and WP_070070573.1 | -
L leucine reversible transport via proton symport | H+ [extracellular space] + L-Leucine [extracellular space] <=> H+ [cytosol] + L-Leucine [cytosol] | several | - | WP_070070776.1 | -
L-leucine transport in via sodium symport | L-Leucine [periplasm] + Sodium [periplasm] <=> L-Leucine [cytosol] + Sodium [cytosol] | several | - | WP_070070776.1 | -
L lysine transport out via proton antiport reversible | L-Lysine [cytosol] + H+ [extracellular space] => H+ [cytosol] + L-Lysine [extracellular space] | several | - | WP_070069079.1 | -
L malate reversible transport via proton symport | H+ [extracellular space] + L-Malate [extracellular space] <=> H+ [cytosol] + L-Malate [cytosol] | several | - | WP_070070180.1 | -
L-methionine transport via ABC system | ATP [cytosol] + H2O [cytosol] + L-Methionine [extracellular space] => ADP [cytosol] + H+ [cytosol] + L-Methionine [cytosol] + Phosphate [cytosol] | several | - | (WP_070069468.1 and WP_070069469.1 and WP_070070254.1) or (WP_070069468.1 and WP_070070254.1 and WP_070070257.1) | -
L methionine S oxide transport via ABC system | ATP [cytosol] + H2O [cytosol] + L Methionine S oxide [extracellular space] => ADP [cytosol] + H+ [cytosol] + Phosphate [cytosol] + L Methionine S oxide [cytosol] | several | - | WP_070069468.1 and WP_070069469.1 and WP_070070254.1 | -
Magnesium transport in/out via permease (no H+) | Magnesium [extracellular space] => Magnesium [cytosol] | several | - | WP_070070540.1 | -
Methanesulfonate transport via ABC system | ATP [cytosol] + H2O [cytosol] + Methanesulfonate [extracellular space] => ADP [cytosol] + H+ [cytosol] + Methanesulfonate [cytosol] + Phosphate [cytosol] | several | - | WP_070070349.1 and WP_070070350.1 and WP_070070573.1 | -
Sodium proton antiporter (H:NA is 2) | Sodium [cytosol] + 2 H+ [extracellular space] => 2 H+ [cytosol] + Sodium [extracellular space] | several | - | WP_070070217.1 | -
Nickel transport via ABC system | ATP [cytosol] + H2O [cytosol] + Nickel [extracellular space] => ADP [cytosol] + H+ [cytosol] + Nickel [cytosol] + Phosphate [cytosol] | several | 3.6.3.24 | - | -
O-antigen unit (O5) translocase | H+ [periplasm] + Undecaprenyl diphosphate galactose-rhamnose-mannose-abequose-acetyl [cytosol] => H+ [cytosol] + Undecaprenyl diphosphate galactose-rhamnose-mannose-abequose-acetyl [periplasm] | several | - | - | -
O-antigen unit (O5) translocase | Undecaprenyl diphosphate galactose-rhamnose-mannose-abequose-acetyl [periplasm] => Undecaprenyl diphosphate galactose-rhamnose-mannose-abequose-acetyl [extracellular space] | several | - | - | -
L phenylalanine reversible transport via proton symport | H+ [extracellular space] + L-Phenylalanine [extracellular space] <=> H+ [cytosol] + L-Phenylalanine [cytosol] | several | - | WP_070070206.1 | -
Phosphate transport via ABC system | ATP [cytosol] + H2O [cytosol] + Phosphate [extracellular space] => ADP [cytosol] + H+ [cytosol] + 2 Phosphate [cytosol] | several | 3.6.3.27 | WP_070068783.1 or (WP_070068783.1 and WP_070068784.1 and WP_070068785.1 and WP_070068786.1) | -
Phosphate transport in/out via three Na+ symporter | 3 Sodium [extracellular space] + Phosphate [extracellular space] => 3 Sodium [cytosol] + Phosphate [cytosol] | several | - | WP_081409133.1 | -
SKMt2 | H+ [extracellular space] + Shikimate [extracellular space] <=> H+ [cytosol] + Shikimate [cytosol] | several | - | WP_070068357.1 | -
Sulfur diffusion | Sulfur [extracellular space] <=> Sulfur [cytosol] | several | - | none (spontaneous) | -
Sulfoacetate transport via ABC system | ATP [cytosol] + H2O [cytosol] + Sulfoacetate [extracellular space] => ADP [cytosol] + H+ [cytosol] + Phosphate [cytosol] + Sulfoacetate [cytosol] | several | - | WP_070070349.1 and WP_070070350.1 and WP_070070573.1 | -
Taurine transport via ABC system | ATP [cytosol] + H2O [cytosol] + Taurine [extracellular space] => ADP [cytosol] + H+ [cytosol] + Phosphate [cytosol] + Taurine [cytosol] | several | 3.6.3.36 | WP_070070349.1 and WP_070070350.1 and WP_070070573.1 | -
L tryptophan reversible transport via proton symport | H+ [extracellular space] + L-Tryptophan [extracellular space] <=> H+ [cytosol] + L-Tryptophan [cytosol] | several | - | WP_070070206.1 | -
Tetradecanoate transport via proton symport | H+ [periplasm] + Tetradecanoate (n-C14:0) [periplasm] => H+ [cytosol] + Tetradecanoate (n-C14:0) [cytosol] | several | - | WP_070070692.1 | -
L tyrosine reversible transport via proton symport | H+ [extracellular space] + L-Tyrosine [extracellular space] <=> H+ [cytosol] + L-Tyrosine [cytosol] | several | - | WP_070070206.1 | -
Uracil transport in via proton symport | H+ [extracellular space] + Uracil [extracellular space] => H+ [cytosol] + Uracil [cytosol] | several | - | WP_070071053.1 | -
Urate permease | H+ [extracellular space] + Urate [extracellular space] <=> H+ [cytosol] + Urate [cytosol] | several | - | WP_070069920.1 | -
L valine reversible transport via proton symport | H+ [extracellular space] + L-Valine [extracellular space] <=> H+ [cytosol] + L-Valine [cytosol] | several | - | WP_070070776.1 | -
Xanthine transport in via proton symport | H+ [extracellular space] + Xanthine [extracellular space] => H+ [cytosol] + Xanthine [cytosol] | several | - | WP_070068491.1 or WP_070069920.1 | -
Zinc transport out via antiport | Zinc [cytosol] + H+ [extracellular space] + Potassium [extracellular space] => H+ [cytosol] + Potassium [cytosol] + Zinc [extracellular space] | several | - | WP_070068690.1 | -

Subsystem: Transport